Organism: Elaeis guineensis
Source: MapMan bin assignment (PLAZA 5.0)

Genes assigned to this bin (3):
- p5.00_sc00006_p0218
- p5.00_sc00004_p0317
- p5.00_sc02175_p0001

MapMan bin: RNA biosynthesis > DNA-dependent RNA polymerase (Pol) complexes > Pol I-V shared regulatory components > subunit 11
Identifier: 15.1.6.9
Parent bin: RNA biosynthesis > DNA-dependent RNA polymerase (Pol) complexes > Pol I-V shared regulatory components
